Tyrosine metabolism in Halomonas subglaciescola ACAM 12
Subsystem of EMBL GEMs Halomonas subglaciescola ACAM 12, a genome-scale metabolic model of Halomonas subglaciescola ACAM 12. It holds 3 reactions.
The model file names no subsystems; reactions are grouped by the subsystem or pathway that their identifiers have in BiGG, VMH, KEGG or MetaCyc, so a group may be only a fragment of its pathway.

1. 4 carboxy 2 hydroxymuconate 6 semialdehyde dehydrogenase (4C2HM6SADH), EC 1.2.1.60
   H2O + NAD+ + 2-Hydroxy-5-carboxymethylmuconate-Semialdehyde -> 2 H+ + NADH + 5-Carboxymethyl-2-hydroxymuconate  (cytosol)

2. 5 carboxymethyl 2 hydroxymuconate delta isomerase (5CM2HMUDI), EC 5.3.3.10
   5-Carboxymethyl-2-hydroxymuconate -> 5-Carboxy-2-oxohept-3-enedioate  (cytosol)

3. 5 carboxy 2 oxohept 3 enedioate decarboxylation (5C2O3EDDC)
   H+ + 5-Carboxy-2-oxohept-3-enedioate -> CO2 + 2-Hydroxyhepta-2-4-dienedioate  (cytosol)